Regulon: Sme2.5_00962.1_g00008.1 targets (part 2 of 4)
Species: Solanum melongena
Database: PlantRegMap
Method: promoter scan with the factor's binding motif, no further support

Genes with the motif in their promoter, continued:
Sme2.5_01614.1_g00001.1, Sme2.5_02600.1_g00007.1, Sme2.5_13477.1_g00001.1, Sme2.5_03181.1_g00010.1, Sme2.5_04924.1_g00003.1, Sme2.5_02811.1_g00003.1, Sme2.5_01242.1_g00004.1, Sme2.5_17954.1_g00001.1, Sme2.5_04117.1_g00005.1, Sme2.5_00278.1_g00015.1, Sme2.5_00066.1_g00009.1, Sme2.5_24265.1_g00001.1, Sme2.5_21163.1_g00001.1, Sme2.5_01054.1_g00007.1, Sme2.5_04095.1_g00003.1, Sme2.5_04669.1_g00005.1, Sme2.5_08804.1_g00004.1, Sme2.5_06954.1_g00001.1, Sme2.5_11421.1_g00001.1, Sme2.5_00140.1_g00019.1, Sme2.5_13539.1_g00002.1, Sme2.5_06426.1_g00001.1, Sme2.5_15013.1_g00002.1, Sme2.5_01087.1_g00002.1, Sme2.5_03186.1_g00005.1,
Sme2.5_01643.1_g00011.1, Sme2.5_06807.1_g00004.1, Sme2.5_00337.1_g00004.1, Sme2.5_02457.1_g00002.1, Sme2.5_01479.1_g00010.1, Sme2.5_01417.1_g00004.1, Sme2.5_00084.1_g00001.1, Sme2.5_08526.1_g00001.1, Sme2.5_02310.1_g00004.1, Sme2.5_02893.1_g00009.1, Sme2.5_06159.1_g00003.1, Sme2.5_02421.1_g00008.1, Sme2.5_06835.1_g00002.1, Sme2.5_07183.1_g00001.1, Sme2.5_03218.1_g00004.1, Sme2.5_20563.1_g00001.1, Sme2.5_03514.1_g00002.1, Sme2.5_13806.1_g00002.1, Sme2.5_02428.1_g00005.1, Sme2.5_03263.1_g00004.1, Sme2.5_00832.1_g00008.1, Sme2.5_04084.1_g00005.1, Sme2.5_12966.1_g00002.1, Sme2.5_01987.1_g00007.1, Sme2.5_08511.1_g00004.1,
Sme2.5_02196.1_g00002.1, Sme2.5_04138.1_g00005.1, Sme2.5_07199.1_g00002.1, Sme2.5_09816.1_g00002.1, Sme2.5_06758.1_g00004.1, Sme2.5_02164.1_g00006.1, Sme2.5_04452.1_g00006.1, Sme2.5_00319.1_g00012.1, Sme2.5_04215.1_g00004.1, Sme2.5_03654.1_g00008.1, Sme2.5_04213.1_g00001.1, Sme2.5_15987.1_g00001.1, Sme2.5_01427.1_g00007.1, Sme2.5_04012.1_g00002.1, Sme2.5_10693.1_g00002.1, Sme2.5_01030.1_g00015.1, Sme2.5_02067.1_g00002.1, Sme2.5_23656.1_g00002.1, Sme2.5_01378.1_g00012.1, Sme2.5_18481.1_g00002.1, Sme2.5_03196.1_g00003.1, Sme2.5_01717.1_g00004.1, Sme2.5_00768.1_g00004.1, Sme2.5_03351.1_g00017.1, Sme2.5_04102.1_g00021.1,
Sme2.5_01159.1_g00010.1, Sme2.5_02936.1_g00003.1, Sme2.5_02285.1_g00004.1, Sme2.5_18039.1_g00002.1, Sme2.5_03936.1_g00004.1, Sme2.5_00602.1_g00001.1, Sme2.5_01498.1_g00005.1, Sme2.5_01625.1_g00004.1, Sme2.5_10733.1_g00005.1, Sme2.5_02284.1_g00008.1, Sme2.5_08797.1_g00001.1, Sme2.5_09874.1_g00001.1, Sme2.5_06046.1_g00002.1, Sme2.5_03629.1_g00004.1, Sme2.5_00239.1_g00022.1, Sme2.5_00866.1_g00015.1, Sme2.5_08574.1_g00001.1, Sme2.5_00936.1_g00005.1, Sme2.5_00039.1_g00017.1, Sme2.5_14444.1_g00001.1, Sme2.5_03489.1_g00006.1, Sme2.5_01656.1_g00011.1, Sme2.5_03865.1_g00003.1, Sme2.5_00435.1_g00002.1, Sme2.5_01413.1_g00005.1,
Sme2.5_22855.1_g00001.1, Sme2.5_00388.1_g00009.1, Sme2.5_09103.1_g00004.1, Sme2.5_00957.1_g00004.1, Sme2.5_05932.1_g00004.1, Sme2.5_01247.1_g00005.1, Sme2.5_13429.1_g00001.1, Sme2.5_04024.1_g00003.1, Sme2.5_00494.1_g00008.1, Sme2.5_16480.1_g00002.1, Sme2.5_01741.1_g00020.1, Sme2.5_02919.1_g00002.1, Sme2.5_00889.1_g00020.1, Sme2.5_07417.1_g00001.1, Sme2.5_07259.1_g00004.1, Sme2.5_01213.1_g00008.1, Sme2.5_02251.1_g00010.1, Sme2.5_07492.1_g00001.1, Sme2.5_06391.1_g00003.1, Sme2.5_00040.1_g00007.1, Sme2.5_05240.1_g00005.1, Sme2.5_13999.1_g00001.1, Sme2.5_06452.1_g00002.1, Sme2.5_03186.1_g00007.1, Sme2.5_15144.1_g00001.1,
Sme2.5_01780.1_g00003.1, Sme2.5_04972.1_g00009.1, Sme2.5_01282.1_g00007.1, Sme2.5_00926.1_g00006.1, Sme2.5_04479.1_g00004.1, Sme2.5_07662.1_g00005.1, Sme2.5_03355.1_g00001.1, Sme2.5_05852.1_g00005.1, Sme2.5_05440.1_g00007.1, Sme2.5_02676.1_g00003.1, Sme2.5_11671.1_g00005.1, Sme2.5_03753.1_g00005.1, Sme2.5_21911.1_g00002.1, Sme2.5_21554.1_g00001.1, Sme2.5_01354.1_g00009.1, Sme2.5_03636.1_g00003.1, Sme2.5_11445.1_g00001.1, Sme2.5_01122.1_g00002.1, Sme2.5_01477.1_g00007.1, Sme2.5_02649.1_g00002.1, Sme2.5_03617.1_g00012.1, Sme2.5_20783.1_g00001.1, Sme2.5_03369.1_g00005.1, Sme2.5_00911.1_g00010.1, Sme2.5_13252.1_g00002.1,
Sme2.5_03187.1_g00005.1, Sme2.5_00796.1_g00009.1, Sme2.5_13686.1_g00003.1, Sme2.5_02596.1_g00001.1, Sme2.5_00650.1_g00007.1, Sme2.5_01027.1_g00002.1, Sme2.5_02506.1_g00001.1, Sme2.5_14585.1_g00001.1, Sme2.5_05922.1_g00001.1, Sme2.5_00556.1_g00007.1, Sme2.5_00950.1_g00001.1, Sme2.5_06919.1_g00004.1, Sme2.5_03329.1_g00004.1, Sme2.5_12795.1_g00002.1, Sme2.5_05488.1_g00003.1, Sme2.5_08620.1_g00003.1, Sme2.5_04353.1_g00002.1, Sme2.5_07773.1_g00002.1, Sme2.5_05754.1_g00002.1, Sme2.5_04893.1_g00003.1, Sme2.5_01325.1_g00008.1, Sme2.5_05161.1_g00001.1, Sme2.5_01955.1_g00005.1, Sme2.5_00393.1_g00010.1, Sme2.5_00013.1_g00035.1,
Sme2.5_12457.1_g00003.1, Sme2.5_00905.1_g00012.1, Sme2.5_05982.1_g00004.1, Sme2.5_30634.1_g00001.1, Sme2.5_26076.1_g00001.1, Sme2.5_01589.1_g00007.1, Sme2.5_01843.1_g00005.1, Sme2.5_02949.1_g00007.1, Sme2.5_15550.1_g00001.1, Sme2.5_15502.1_g00001.1, Sme2.5_07621.1_g00003.1, Sme2.5_19099.1_g00001.1, Sme2.5_05020.1_g00001.1, Sme2.5_00559.1_g00005.1, Sme2.5_03574.1_g00004.1, Sme2.5_15322.1_g00001.1, Sme2.5_04108.1_g00001.1, Sme2.5_00305.1_g00002.1, Sme2.5_01855.1_g00007.1, Sme2.5_00291.1_g00001.1, Sme2.5_02878.1_g00006.1, Sme2.5_04249.1_g00005.1, Sme2.5_11749.1_g00001.1, Sme2.5_11216.1_g00001.1, Sme2.5_02230.1_g00014.1,
Sme2.5_03579.1_g00006.1, Sme2.5_11482.1_g00001.1, Sme2.5_02373.1_g00006.1, Sme2.5_12870.1_g00001.1, Sme2.5_00441.1_g00016.1, Sme2.5_05432.1_g00005.1, Sme2.5_01853.1_g00004.1, Sme2.5_00062.1_g00015.1, Sme2.5_06607.1_g00004.1, Sme2.5_13376.1_g00001.1, Sme2.5_10631.1_g00003.1, Sme2.5_11188.1_g00003.1, Sme2.5_05586.1_g00002.1, Sme2.5_07538.1_g00001.1, Sme2.5_01449.1_g00005.1, Sme2.5_04141.1_g00003.1, Sme2.5_02445.1_g00003.1, Sme2.5_00176.1_g00006.1, Sme2.5_01202.1_g00006.1, Sme2.5_03736.1_g00003.1, Sme2.5_09756.1_g00003.1, Sme2.5_00366.1_g00001.1, Sme2.5_09845.1_g00001.1, Sme2.5_05388.1_g00001.1, Sme2.5_04428.1_g00004.1,
Sme2.5_19725.1_g00001.1, Sme2.5_02690.1_g00010.1, Sme2.5_02262.1_g00005.1, Sme2.5_18001.1_g00001.1, Sme2.5_00402.1_g00001.1, Sme2.5_02435.1_g00007.1, Sme2.5_13012.1_g00002.1, Sme2.5_05257.1_g00008.1, Sme2.5_01828.1_g00006.1, Sme2.5_14082.1_g00002.1, Sme2.5_03129.1_g00009.1, Sme2.5_00694.1_g00008.1, Sme2.5_05220.1_g00005.1, Sme2.5_00738.1_g00012.1, Sme2.5_03566.1_g00006.1, Sme2.5_02253.1_g00003.1, Sme2.5_02273.1_g00011.1, Sme2.5_08632.1_g00001.1, Sme2.5_03240.1_g00006.1, Sme2.5_00730.1_g00008.1, Sme2.5_01644.1_g00003.1, Sme2.5_02377.1_g00001.1, Sme2.5_21493.1_g00001.1, Sme2.5_04865.1_g00002.1, Sme2.5_04719.1_g00003.1,
Sme2.5_05137.1_g00001.1, Sme2.5_01999.1_g00004.1, Sme2.5_01645.1_g00011.1, Sme2.5_03238.1_g00005.1, Sme2.5_19446.1_g00001.1, Sme2.5_07771.1_g00005.1, Sme2.5_00961.1_g00010.1, Sme2.5_00299.1_g00005.1, Sme2.5_01302.1_g00006.1, Sme2.5_00105.1_g00024.1, Sme2.5_01129.1_g00004.1, Sme2.5_03339.1_g00002.1, Sme2.5_01573.1_g00014.1, Sme2.5_00942.1_g00010.1, Sme2.5_00984.1_g00008.1, Sme2.5_11657.1_g00002.1, Sme2.5_00345.1_g00001.1, Sme2.5_03168.1_g00007.1, Sme2.5_05254.1_g00005.1, Sme2.5_21425.1_g00001.1, Sme2.5_02028.1_g00003.1, Sme2.5_02458.1_g00005.1, Sme2.5_03594.1_g00006.1, Sme2.5_04348.1_g00004.1, Sme2.5_00003.1_g00048.1,
Sme2.5_17600.1_g00002.1, Sme2.5_00053.1_g00006.1, Sme2.5_06488.1_g00004.1, Sme2.5_01920.1_g00002.1, Sme2.5_00109.1_g00008.1, Sme2.5_04916.1_g00006.1, Sme2.5_05832.1_g00004.1, Sme2.5_07939.1_g00002.1, Sme2.5_08451.1_g00003.1, Sme2.5_02763.1_g00008.1, Sme2.5_02950.1_g00004.1, Sme2.5_00492.1_g00008.1, Sme2.5_01125.1_g00013.1, Sme2.5_02782.1_g00011.1, Sme2.5_02893.1_g00010.1, Sme2.5_01360.1_g00002.1, Sme2.5_04202.1_g00003.1, Sme2.5_01735.1_g00007.1, Sme2.5_16541.1_g00001.1, Sme2.5_03599.1_g00005.1, Sme2.5_00301.1_g00008.1, Sme2.5_04051.1_g00004.1, Sme2.5_18875.1_g00001.1, Sme2.5_05793.1_g00001.1, Sme2.5_01473.1_g00005.1,
Sme2.5_08713.1_g00002.1, Sme2.5_28611.1_g00001.1, Sme2.5_00680.1_g00002.1, Sme2.5_03075.1_g00005.1, Sme2.5_09381.1_g00002.1, Sme2.5_00018.1_g00015.1, Sme2.5_01410.1_g00006.1, Sme2.5_02675.1_g00004.1, Sme2.5_00013.1_g00033.1, Sme2.5_02379.1_g00003.1, Sme2.5_04353.1_g00001.1, Sme2.5_12805.1_g00002.1, Sme2.5_00900.1_g00005.1, Sme2.5_00505.1_g00016.1, Sme2.5_00013.1_g00024.1, Sme2.5_05967.1_g00006.1, Sme2.5_06187.1_g00001.1, Sme2.5_08230.1_g00002.1, Sme2.5_17765.1_g00001.1, Sme2.5_01215.1_g00009.1, Sme2.5_00352.1_g00002.1, Sme2.5_09459.1_g00006.1, Sme2.5_00402.1_g00009.1, Sme2.5_00422.1_g00014.1, Sme2.5_06895.1_g00004.1,
Sme2.5_13874.1_g00004.1, Sme2.5_22525.1_g00001.1, Sme2.5_01455.1_g00001.1, Sme2.5_10013.1_g00003.1, Sme2.5_16724.1_g00002.1, Sme2.5_01804.1_g00002.1, Sme2.5_10475.1_g00002.1, Sme2.5_20366.1_g00001.1, Sme2.5_11462.1_g00001.1, Sme2.5_00141.1_g00019.1, Sme2.5_00068.1_g00016.1, Sme2.5_00430.1_g00005.1, Sme2.5_03985.1_g00002.1, Sme2.5_00068.1_g00032.1, Sme2.5_13199.1_g00002.1, Sme2.5_01731.1_g00011.1, Sme2.5_02589.1_g00001.1, Sme2.5_00161.1_g00006.1, Sme2.5_00709.1_g00008.1, Sme2.5_16207.1_g00002.1, Sme2.5_00581.1_g00006.1, Sme2.5_02342.1_g00007.1, Sme2.5_04380.1_g00004.1, Sme2.5_03084.1_g00002.1, Sme2.5_00102.1_g00022.1,
Sme2.5_04530.1_g00003.1, Sme2.5_06273.1_g00002.1, Sme2.5_02960.1_g00009.1, Sme2.5_03027.1_g00006.1, Sme2.5_07588.1_g00002.1, Sme2.5_01882.1_g00002.1, Sme2.5_05410.1_g00001.1, Sme2.5_08262.1_g00002.1, Sme2.5_10117.1_g00002.1, Sme2.5_03588.1_g00001.1, Sme2.5_02768.1_g00006.1, Sme2.5_12793.1_g00003.1, Sme2.5_07361.1_g00001.1, Sme2.5_08686.1_g00003.1, Sme2.5_01724.1_g00010.1, Sme2.5_14005.1_g00001.1, Sme2.5_00151.1_g00008.1, Sme2.5_00883.1_g00006.1, Sme2.5_01463.1_g00003.1, Sme2.5_02023.1_g00003.1, Sme2.5_00950.1_g00011.1, Sme2.5_05759.1_g00006.1, Sme2.5_01424.1_g00002.1, Sme2.5_14420.1_g00005.1, Sme2.5_00616.1_g00002.1,
Sme2.5_00894.1_g00013.1, Sme2.5_00528.1_g00005.1, Sme2.5_00796.1_g00005.1, Sme2.5_01839.1_g00001.1, Sme2.5_09428.1_g00001.1, Sme2.5_03109.1_g00001.1, Sme2.5_03051.1_g00004.1, Sme2.5_05106.1_g00008.1, Sme2.5_00270.1_g00017.1, Sme2.5_00691.1_g00004.1, Sme2.5_01731.1_g00010.1, Sme2.5_13399.1_g00001.1, Sme2.5_12757.1_g00001.1, Sme2.5_10358.1_g00001.1, Sme2.5_20087.1_g00002.1, Sme2.5_00001.1_g00054.1, Sme2.5_06600.1_g00001.1, Sme2.5_03002.1_g00003.1, Sme2.5_09532.1_g00002.1, Sme2.5_01887.1_g00006.1, Sme2.5_01848.1_g00009.1, Sme2.5_02458.1_g00009.1, Sme2.5_04803.1_g00002.1, Sme2.5_05621.1_g00004.1, Sme2.5_00621.1_g00006.1,
Sme2.5_00024.1_g00008.1, Sme2.5_02510.1_g00006.1, Sme2.5_26127.1_g00001.1, Sme2.5_04795.1_g00001.1, Sme2.5_05512.1_g00001.1, Sme2.5_03745.1_g00004.1, Sme2.5_13987.1_g00008.1, Sme2.5_04435.1_g00003.1, Sme2.5_01196.1_g00001.1, Sme2.5_08791.1_g00003.1, Sme2.5_04628.1_g00001.1, Sme2.5_04541.1_g00001.1, Sme2.5_09917.1_g00002.1, Sme2.5_00541.1_g00017.1, Sme2.5_01989.1_g00007.1, Sme2.5_00268.1_g00021.1, Sme2.5_00344.1_g00004.1, Sme2.5_00066.1_g00022.1, Sme2.5_03936.1_g00006.1, Sme2.5_05469.1_g00007.1, Sme2.5_01729.1_g00003.1, Sme2.5_00021.1_g00010.1, Sme2.5_01855.1_g00006.1, Sme2.5_01565.1_g00005.1, Sme2.5_00189.1_g00014.1,
Sme2.5_07524.1_g00002.1, Sme2.5_05649.1_g00003.1, Sme2.5_02737.1_g00005.1, Sme2.5_00984.1_g00009.1, Sme2.5_00335.1_g00014.1, Sme2.5_02633.1_g00003.1, Sme2.5_00228.1_g00001.1, Sme2.5_06808.1_g00002.1, Sme2.5_03912.1_g00003.1, Sme2.5_05749.1_g00004.1, Sme2.5_06335.1_g00005.1, Sme2.5_01950.1_g00004.1, Sme2.5_23799.1_g00001.1, Sme2.5_11032.1_g00003.1, Sme2.5_08768.1_g00002.1, Sme2.5_00454.1_g00012.1, Sme2.5_14071.1_g00001.1, Sme2.5_02141.1_g00003.1, Sme2.5_01396.1_g00010.1, Sme2.5_01993.1_g00006.1, Sme2.5_00164.1_g00019.1, Sme2.5_02157.1_g00005.1, Sme2.5_00478.1_g00007.1, Sme2.5_04897.1_g00004.1, Sme2.5_01137.1_g00009.1,
Sme2.5_06919.1_g00003.1, Sme2.5_01172.1_g00001.1, Sme2.5_02342.1_g00004.1, Sme2.5_18506.1_g00003.1, Sme2.5_01197.1_g00003.1, Sme2.5_01293.1_g00012.1, Sme2.5_01861.1_g00009.1, Sme2.5_06140.1_g00001.1, Sme2.5_00346.1_g00003.1, Sme2.5_00813.1_g00005.1, Sme2.5_04385.1_g00004.1, Sme2.5_18338.1_g00003.1, Sme2.5_06326.1_g00001.1, Sme2.5_00236.1_g00008.1, Sme2.5_00203.1_g00002.1, Sme2.5_00810.1_g00011.1, Sme2.5_00748.1_g00018.1, Sme2.5_00917.1_g00010.1, Sme2.5_00605.1_g00012.1, Sme2.5_01365.1_g00007.1, Sme2.5_00016.1_g00008.1, Sme2.5_24343.1_g00001.1, Sme2.5_12708.1_g00002.1, Sme2.5_03445.1_g00003.1, Sme2.5_04039.1_g00008.1,
Sme2.5_07584.1_g00001.1, Sme2.5_01557.1_g00006.1, Sme2.5_01279.1_g00004.1, Sme2.5_01304.1_g00007.1, Sme2.5_01514.1_g00003.1, Sme2.5_00576.1_g00006.1, Sme2.5_13055.1_g00001.1, Sme2.5_00483.1_g00017.1, Sme2.5_00245.1_g00015.1, Sme2.5_02796.1_g00003.1, Sme2.5_04458.1_g00005.1, Sme2.5_13159.1_g00001.1, Sme2.5_03271.1_g00001.1, Sme2.5_01627.1_g00005.1, Sme2.5_00004.1_g00004.1, Sme2.5_00271.1_g00011.1, Sme2.5_05549.1_g00004.1, Sme2.5_01602.1_g00002.1, Sme2.5_00038.1_g00007.1, Sme2.5_11561.1_g00002.1, Sme2.5_01181.1_g00003.1, Sme2.5_00191.1_g00001.1, Sme2.5_10907.1_g00002.1, Sme2.5_06442.1_g00002.1, Sme2.5_03877.1_g00004.1,
Sme2.5_01663.1_g00004.1, Sme2.5_15696.1_g00002.1, Sme2.5_20485.1_g00002.1, Sme2.5_00186.1_g00009.1, Sme2.5_11662.1_g00001.1, Sme2.5_07114.1_g00002.1, Sme2.5_00439.1_g00007.1, Sme2.5_23009.1_g00001.1, Sme2.5_02207.1_g00006.1, Sme2.5_08187.1_g00001.1, Sme2.5_10298.1_g00001.1, Sme2.5_00087.1_g00025.1, Sme2.5_01009.1_g00010.1, Sme2.5_04980.1_g00005.1, Sme2.5_00051.1_g00005.1, Sme2.5_01850.1_g00014.1, Sme2.5_06540.1_g00004.1, Sme2.5_06120.1_g00004.1, Sme2.5_01676.1_g00003.1, Sme2.5_15211.1_g00001.1, Sme2.5_07255.1_g00003.1, Sme2.5_00085.1_g00005.1, Sme2.5_05540.1_g00005.1, Sme2.5_01643.1_g00013.1, Sme2.5_00029.1_g00020.1,
Sme2.5_02394.1_g00001.1, Sme2.5_12437.1_g00001.1, Sme2.5_24391.1_g00001.1, Sme2.5_05252.1_g00004.1, Sme2.5_04317.1_g00004.1, Sme2.5_15500.1_g00004.1, Sme2.5_00081.1_g00018.1, Sme2.5_09214.1_g00003.1, Sme2.5_04106.1_g00004.1, Sme2.5_09252.1_g00003.1, Sme2.5_04964.1_g00002.1, Sme2.5_10103.1_g00002.1, Sme2.5_03768.1_g00006.1, Sme2.5_17407.1_g00001.1, Sme2.5_02605.1_g00006.1, Sme2.5_23058.1_g00001.1, Sme2.5_04750.1_g00006.1, Sme2.5_05164.1_g00004.1, Sme2.5_00311.1_g00011.1, Sme2.5_10866.1_g00002.1, Sme2.5_10997.1_g00001.1, Sme2.5_06253.1_g00004.1, Sme2.5_07325.1_g00002.1, Sme2.5_02420.1_g00008.1, Sme2.5_10415.1_g00003.1,
Sme2.5_00481.1_g00011.1, Sme2.5_09191.1_g00002.1, Sme2.5_00441.1_g00015.1, Sme2.5_01476.1_g00002.1, Sme2.5_00194.1_g00010.1, Sme2.5_04921.1_g00004.1, Sme2.5_12959.1_g00002.1, Sme2.5_18478.1_g00002.1, Sme2.5_11494.1_g00001.1, Sme2.5_09656.1_g00003.1, Sme2.5_25824.1_g00001.1, Sme2.5_10964.1_g00001.1, Sme2.5_06806.1_g00003.1, Sme2.5_11412.1_g00001.1, Sme2.5_00047.1_g00018.1, Sme2.5_11739.1_g00001.1, Sme2.5_16930.1_g00001.1, Sme2.5_03665.1_g00003.1, Sme2.5_02755.1_g00003.1, Sme2.5_01631.1_g00003.1, Sme2.5_00271.1_g00005.1, Sme2.5_04139.1_g00003.1, Sme2.5_04694.1_g00003.1, Sme2.5_02818.1_g00011.1, Sme2.5_11045.1_g00002.1,
Sme2.5_01355.1_g00006.1, Sme2.5_03462.1_g00001.1, Sme2.5_03388.1_g00004.1, Sme2.5_01565.1_g00007.1, Sme2.5_02457.1_g00001.1, Sme2.5_02344.1_g00010.1, Sme2.5_01457.1_g00008.1, Sme2.5_04570.1_g00002.1, Sme2.5_04726.1_g00003.1, Sme2.5_02153.1_g00012.1, Sme2.5_10096.1_g00003.1, Sme2.5_12160.1_g00001.1, Sme2.5_03131.1_g00003.1, Sme2.5_06517.1_g00003.1, Sme2.5_02392.1_g00006.1, Sme2.5_12089.1_g00001.1, Sme2.5_00703.1_g00008.1, Sme2.5_01505.1_g00002.1, Sme2.5_08193.1_g00001.1, Sme2.5_00210.1_g00004.1, Sme2.5_00463.1_g00002.1, Sme2.5_00345.1_g00018.1, Sme2.5_08921.1_g00001.1, Sme2.5_00639.1_g00003.1, Sme2.5_00533.1_g00011.1,
Sme2.5_01798.1_g00001.1, Sme2.5_00287.1_g00003.1, Sme2.5_04414.1_g00002.1, Sme2.5_12737.1_g00001.1, Sme2.5_02960.1_g00007.1, Sme2.5_00540.1_g00002.1, Sme2.5_02196.1_g00001.1, Sme2.5_18208.1_g00001.1, Sme2.5_04068.1_g00002.1, Sme2.5_00581.1_g00010.1, Sme2.5_06968.1_g00004.1, Sme2.5_01038.1_g00002.1, Sme2.5_04359.1_g00005.1, Sme2.5_08664.1_g00003.1, Sme2.5_02271.1_g00010.1, Sme2.5_03771.1_g00006.1, Sme2.5_01688.1_g00008.1, Sme2.5_01507.1_g00003.1, Sme2.5_03141.1_g00005.1, Sme2.5_08244.1_g00001.1, Sme2.5_01059.1_g00005.1, Sme2.5_01189.1_g00022.1, Sme2.5_02232.1_g00002.1, Sme2.5_02774.1_g00008.1, Sme2.5_08003.1_g00003.1,
Sme2.5_03031.1_g00006.1, Sme2.5_05972.1_g00002.1, Sme2.5_18867.1_g00001.1, Sme2.5_11293.1_g00001.1, Sme2.5_11118.1_g00001.1, Sme2.5_08702.1_g00005.1, Sme2.5_06485.1_g00003.1, Sme2.5_06124.1_g00003.1, Sme2.5_18358.1_g00001.1, Sme2.5_06493.1_g00003.1, Sme2.5_06898.1_g00008.1, Sme2.5_02110.1_g00002.1, Sme2.5_18889.1_g00001.1, Sme2.5_08033.1_g00001.1, Sme2.5_03436.1_g00009.1, Sme2.5_12587.1_g00001.1, Sme2.5_10800.1_g00005.1, Sme2.5_19086.1_g00001.1, Sme2.5_01235.1_g00013.1, Sme2.5_02041.1_g00007.1, Sme2.5_02503.1_g00004.1, Sme2.5_02268.1_g00006.1, Sme2.5_01347.1_g00011.1, Sme2.5_07711.1_g00003.1, Sme2.5_02567.1_g00007.1,
Sme2.5_00126.1_g00017.1, Sme2.5_11685.1_g00001.1, Sme2.5_02676.1_g00008.1, Sme2.5_16062.1_g00001.1, Sme2.5_04864.1_g00003.1, Sme2.5_00123.1_g00002.1, Sme2.5_09133.1_g00003.1, Sme2.5_00783.1_g00004.1, Sme2.5_05368.1_g00002.1, Sme2.5_07939.1_g00003.1, Sme2.5_05257.1_g00001.1, Sme2.5_02984.1_g00001.1, Sme2.5_07053.1_g00001.1, Sme2.5_06906.1_g00001.1, Sme2.5_00156.1_g00020.1, Sme2.5_00821.1_g00003.1, Sme2.5_11080.1_g00001.1, Sme2.5_11982.1_g00003.1, Sme2.5_00593.1_g00002.1, Sme2.5_05816.1_g00001.1, Sme2.5_00702.1_g00010.1, Sme2.5_12229.1_g00003.1, Sme2.5_05291.1_g00001.1, Sme2.5_04753.1_g00002.1, Sme2.5_03915.1_g00004.1,
Sme2.5_05098.1_g00003.1, Sme2.5_00466.1_g00004.1, Sme2.5_01313.1_g00001.1, Sme2.5_14196.1_g00002.1, Sme2.5_00218.1_g00009.1, Sme2.5_06171.1_g00003.1, Sme2.5_17772.1_g00001.1, Sme2.5_32475.1_g00001.1, Sme2.5_03863.1_g00003.1, Sme2.5_00685.1_g00006.1, Sme2.5_07966.1_g00005.1, Sme2.5_04733.1_g00004.1, Sme2.5_00401.1_g00007.1, Sme2.5_00466.1_g00006.1, Sme2.5_09448.1_g00002.1, Sme2.5_01167.1_g00002.1, Sme2.5_28231.1_g00001.1, Sme2.5_00835.1_g00012.1, Sme2.5_02521.1_g00006.1, Sme2.5_00492.1_g00007.1, Sme2.5_16578.1_g00001.1, Sme2.5_02312.1_g00003.1, Sme2.5_00277.1_g00002.1, Sme2.5_03576.1_g00007.1, Sme2.5_01574.1_g00013.1,
Sme2.5_03799.1_g00002.1, Sme2.5_00596.1_g00004.1, Sme2.5_00726.1_g00016.1, Sme2.5_09786.1_g00001.1, Sme2.5_00264.1_g00016.1, Sme2.5_01841.1_g00007.1, Sme2.5_01016.1_g00009.1, Sme2.5_00948.1_g00003.1, Sme2.5_19355.1_g00001.1, Sme2.5_18199.1_g00001.1, Sme2.5_01266.1_g00006.1, Sme2.5_12239.1_g00001.1, Sme2.5_01292.1_g00007.1, Sme2.5_00992.1_g00026.1, Sme2.5_11335.1_g00001.1, Sme2.5_00149.1_g00006.1, Sme2.5_16472.1_g00001.1, Sme2.5_07484.1_g00005.1, Sme2.5_00110.1_g00013.1, Sme2.5_05294.1_g00001.1, Sme2.5_00112.1_g00026.1, Sme2.5_03868.1_g00009.1, Sme2.5_05250.1_g00005.1, Sme2.5_03242.1_g00008.1, Sme2.5_00017.1_g00010.1,
Sme2.5_09891.1_g00004.1, Sme2.5_01548.1_g00006.1, Sme2.5_10244.1_g00001.1, Sme2.5_07073.1_g00006.1, Sme2.5_11695.1_g00001.1, Sme2.5_00971.1_g00009.1, Sme2.5_01862.1_g00006.1, Sme2.5_00027.1_g00002.1, Sme2.5_12539.1_g00001.1, Sme2.5_00206.1_g00003.1, Sme2.5_00345.1_g00007.1, Sme2.5_03081.1_g00003.1, Sme2.5_00964.1_g00004.1, Sme2.5_00405.1_g00009.1, Sme2.5_01884.1_g00011.1, Sme2.5_00056.1_g00019.1, Sme2.5_02433.1_g00016.1, Sme2.5_03844.1_g00007.1, Sme2.5_01221.1_g00010.1, Sme2.5_01007.1_g00003.1, Sme2.5_06187.1_g00003.1, Sme2.5_01667.1_g00014.1, Sme2.5_12857.1_g00002.1, Sme2.5_00695.1_g00005.1, Sme2.5_00010.1_g00013.1,
Sme2.5_00036.1_g00021.1, Sme2.5_04294.1_g00001.1, Sme2.5_05002.1_g00006.1, Sme2.5_00457.1_g00012.1, Sme2.5_08561.1_g00005.1, Sme2.5_14525.1_g00001.1, Sme2.5_00917.1_g00005.1, Sme2.5_04974.1_g00002.1, Sme2.5_00804.1_g00020.1, Sme2.5_14479.1_g00002.1, Sme2.5_02006.1_g00010.1, Sme2.5_00072.1_g00002.1, Sme2.5_20618.1_g00001.1, Sme2.5_02141.1_g00001.1, Sme2.5_01663.1_g00009.1, Sme2.5_00209.1_g00011.1, Sme2.5_03224.1_g00006.1, Sme2.5_09722.1_g00001.1, Sme2.5_03584.1_g00005.1, Sme2.5_05887.1_g00004.1, Sme2.5_02253.1_g00005.1, Sme2.5_02515.1_g00007.1, Sme2.5_02585.1_g00004.1, Sme2.5_01453.1_g00006.1, Sme2.5_02046.1_g00010.1,
Sme2.5_02395.1_g00006.1, Sme2.5_13347.1_g00001.1, Sme2.5_10566.1_g00002.1, Sme2.5_10272.1_g00003.1, Sme2.5_08625.1_g00001.1, Sme2.5_00423.1_g00018.1, Sme2.5_04910.1_g00008.1, Sme2.5_13195.1_g00001.1, Sme2.5_08828.1_g00002.1, Sme2.5_00737.1_g00005.1, Sme2.5_05907.1_g00002.1, Sme2.5_05059.1_g00008.1, Sme2.5_00276.1_g00008.1, Sme2.5_00852.1_g00004.1, Sme2.5_05352.1_g00005.1, Sme2.5_14541.1_g00001.1, Sme2.5_04705.1_g00005.1, Sme2.5_02798.1_g00006.1, Sme2.5_04769.1_g00004.1, Sme2.5_01352.1_g00016.1, Sme2.5_00165.1_g00007.1, Sme2.5_09941.1_g00001.1, Sme2.5_03120.1_g00005.1, Sme2.5_03483.1_g00005.1, Sme2.5_12399.1_g00002.1,
Sme2.5_03399.1_g00001.1, Sme2.5_00291.1_g00017.1, Sme2.5_03129.1_g00010.1, Sme2.5_09900.1_g00002.1, Sme2.5_01208.1_g00008.1, Sme2.5_05376.1_g00002.1, Sme2.5_29235.1_g00001.1, Sme2.5_00280.1_g00017.1, Sme2.5_03224.1_g00001.1, Sme2.5_03616.1_g00005.1, Sme2.5_15002.1_g00001.1, Sme2.5_10841.1_g00002.1, Sme2.5_08876.1_g00002.1, Sme2.5_19503.1_g00001.1, Sme2.5_06433.1_g00004.1, Sme2.5_06356.1_g00003.1, Sme2.5_00058.1_g00024.1, Sme2.5_04483.1_g00003.1, Sme2.5_05656.1_g00002.1, Sme2.5_08959.1_g00004.1, Sme2.5_05292.1_g00002.1, Sme2.5_02981.1_g00003.1, Sme2.5_02311.1_g00001.1, Sme2.5_14301.1_g00001.1, Sme2.5_00322.1_g00016.1,
Sme2.5_03650.1_g00004.1, Sme2.5_06021.1_g00002.1, Sme2.5_18749.1_g00001.1, Sme2.5_05048.1_g00002.1, Sme2.5_06611.1_g00001.1, Sme2.5_04754.1_g00004.1, Sme2.5_01180.1_g00005.1, Sme2.5_00729.1_g00005.1, Sme2.5_00289.1_g00005.1, Sme2.5_03973.1_g00005.1, Sme2.5_21074.1_g00002.1, Sme2.5_12055.1_g00002.1, Sme2.5_01246.1_g00017.1, Sme2.5_06080.1_g00001.1, Sme2.5_00209.1_g00001.1, Sme2.5_04155.1_g00001.1, Sme2.5_00191.1_g00013.1, Sme2.5_00548.1_g00006.1, Sme2.5_00665.1_g00015.1, Sme2.5_11508.1_g00002.1, Sme2.5_04181.1_g00002.1, Sme2.5_08692.1_g00002.1, Sme2.5_00337.1_g00011.1, Sme2.5_00369.1_g00003.1, Sme2.5_12905.1_g00002.1,
Sme2.5_11615.1_g00002.1, Sme2.5_01956.1_g00006.1, Sme2.5_24057.1_g00001.1, Sme2.5_00240.1_g00013.1, Sme2.5_01011.1_g00006.1, Sme2.5_00468.1_g00022.1, Sme2.5_00587.1_g00013.1, Sme2.5_29815.1_g00001.1, Sme2.5_07510.1_g00001.1, Sme2.5_00264.1_g00021.1, Sme2.5_12533.1_g00001.1, Sme2.5_04801.1_g00002.1, Sme2.5_12847.1_g00001.1, Sme2.5_05569.1_g00002.1, Sme2.5_11977.1_g00003.1, Sme2.5_17718.1_g00001.1, Sme2.5_00512.1_g00006.1, Sme2.5_05573.1_g00002.1, Sme2.5_03384.1_g00001.1, Sme2.5_10419.1_g00002.1, Sme2.5_03250.1_g00004.1, Sme2.5_00090.1_g00023.1, Sme2.5_08004.1_g00002.1, Sme2.5_01284.1_g00015.1, Sme2.5_02818.1_g00004.1,
Sme2.5_03988.1_g00006.1, Sme2.5_10300.1_g00001.1, Sme2.5_05343.1_g00006.1, Sme2.5_00228.1_g00012.1, Sme2.5_04466.1_g00001.1, Sme2.5_03783.1_g00003.1, Sme2.5_06928.1_g00003.1, Sme2.5_10236.1_g00004.1, Sme2.5_10308.1_g00002.1, Sme2.5_04449.1_g00005.1, Sme2.5_01310.1_g00007.1, Sme2.5_02011.1_g00003.1, Sme2.5_01278.1_g00004.1, Sme2.5_16928.1_g00001.1, Sme2.5_01089.1_g00011.1, Sme2.5_01352.1_g00007.1, Sme2.5_03248.1_g00004.1, Sme2.5_17038.1_g00001.1, Sme2.5_00908.1_g00002.1, Sme2.5_12647.1_g00002.1, Sme2.5_15553.1_g00001.1, Sme2.5_00543.1_g00010.1, Sme2.5_12870.1_g00002.1, Sme2.5_00330.1_g00016.1, Sme2.5_04884.1_g00003.1,
Sme2.5_06026.1_g00002.1, Sme2.5_01788.1_g00005.1, Sme2.5_02596.1_g00005.1, Sme2.5_03060.1_g00003.1, Sme2.5_04241.1_g00003.1, Sme2.5_01569.1_g00001.1, Sme2.5_02048.1_g00007.1, Sme2.5_07630.1_g00002.1, Sme2.5_00619.1_g00009.1, Sme2.5_05489.1_g00005.1, Sme2.5_06284.1_g00002.1, Sme2.5_10820.1_g00002.1, Sme2.5_04532.1_g00003.1, Sme2.5_12752.1_g00003.1, Sme2.5_05719.1_g00001.1, Sme2.5_18189.1_g00001.1, Sme2.5_28578.1_g00001.1, Sme2.5_00804.1_g00001.1, Sme2.5_05806.1_g00001.1, Sme2.5_04270.1_g00008.1, Sme2.5_07358.1_g00006.1, Sme2.5_00015.1_g00028.1, Sme2.5_20136.1_g00001.1, Sme2.5_00215.1_g00008.1, Sme2.5_05994.1_g00003.1,
Sme2.5_03821.1_g00002.1, Sme2.5_07995.1_g00002.1, Sme2.5_06796.1_g00003.1, Sme2.5_01828.1_g00004.1, Sme2.5_02539.1_g00002.1, Sme2.5_00711.1_g00010.1, Sme2.5_05332.1_g00006.1, Sme2.5_03218.1_g00010.1, Sme2.5_01765.1_g00006.1, Sme2.5_00445.1_g00003.1, Sme2.5_05901.1_g00002.1, Sme2.5_00105.1_g00016.1, Sme2.5_02977.1_g00008.1, Sme2.5_01199.1_g00003.1, Sme2.5_05116.1_g00001.1, Sme2.5_03467.1_g00003.1, Sme2.5_11971.1_g00001.1, Sme2.5_01053.1_g00004.1, Sme2.5_11888.1_g00001.1, Sme2.5_02758.1_g00011.1, Sme2.5_01254.1_g00007.1, Sme2.5_02249.1_g00005.1, Sme2.5_15286.1_g00001.1, Sme2.5_00118.1_g00013.1, Sme2.5_08564.1_g00002.1,
Sme2.5_04460.1_g00005.1, Sme2.5_06789.1_g00002.1, Sme2.5_03782.1_g00002.1, Sme2.5_05261.1_g00004.1, Sme2.5_12066.1_g00002.1, Sme2.5_07588.1_g00001.1, Sme2.5_08367.1_g00003.1, Sme2.5_09075.1_g00004.1, Sme2.5_10003.1_g00001.1, Sme2.5_01269.1_g00005.1, Sme2.5_06149.1_g00002.1, Sme2.5_04093.1_g00005.1, Sme2.5_09622.1_g00002.1, Sme2.5_11416.1_g00003.1, Sme2.5_00206.1_g00012.1, Sme2.5_00735.1_g00003.1, Sme2.5_08505.1_g00003.1, Sme2.5_04849.1_g00003.1, Sme2.5_03620.1_g00003.1, Sme2.5_02342.1_g00011.1, Sme2.5_13378.1_g00001.1, Sme2.5_00134.1_g00013.1, Sme2.5_06135.1_g00004.1, Sme2.5_00433.1_g00021.1, Sme2.5_01151.1_g00011.1,
Sme2.5_02199.1_g00007.1, Sme2.5_08132.1_g00001.1, Sme2.5_02811.1_g00011.1, Sme2.5_06876.1_g00004.1, Sme2.5_00818.1_g00010.1, Sme2.5_07878.1_g00001.1, Sme2.5_00529.1_g00024.1, Sme2.5_02156.1_g00003.1, Sme2.5_00760.1_g00002.1, Sme2.5_07173.1_g00002.1, Sme2.5_05140.1_g00005.1, Sme2.5_07083.1_g00003.1, Sme2.5_04048.1_g00004.1, Sme2.5_01203.1_g00005.1, Sme2.5_03789.1_g00005.1, Sme2.5_12054.1_g00001.1, Sme2.5_07210.1_g00004.1, Sme2.5_01531.1_g00001.1, Sme2.5_03301.1_g00001.1, Sme2.5_01058.1_g00010.1, Sme2.5_02074.1_g00004.1, Sme2.5_26417.1_g00001.1, Sme2.5_00711.1_g00002.1, Sme2.5_00100.1_g00008.1, Sme2.5_05427.1_g00007.1
